Menaquinone biosynthesis in Megalodesulfovibrio gigas DSM 1382 = ATCC 19364

Class: Quinol/quinone metabolism. Proteins placed by automatic annotation (unreviewed entries).

Sub-pathway: menaquinol from 1,4-dihydroxy-2-naphthoate
Step 2 of 2: demethylmenaquinone methyltransferase (EC 2.1.1.163). Genes: menG (DGI_1399, T2G9H8)
  a 2-demethylmenaquinol + S-adenosyl-L-methionine = a menaquinol + S-adenosyl-L-homocysteine + H(+) [RHEA:42640]

Not placed at a step:
Member: futalosine hydrolase (EC 3.2.2.26). Genes: mqnB (DGI_2626, T2GEK5)
  futalosine + H2O = dehypoxanthine futalosine + hypoxanthine [RHEA:25904]
Member: cyclic dehypoxanthinyl futalosine synthase (EC 1.21.98.1); aminodeoxyfutalosine synthase (EC 2.5.1.120). Genes: mqnC (DGI_2623, T2GDU8)
  dehypoxanthine futalosine + S-adenosyl-L-methionine = cyclic dehypoxanthinylfutalosinate + 5'-deoxyadenosine + L-methionine + H(+) [RHEA:33083]
  3-[(1-carboxyvinyl)-oxy]benzoate + S-adenosyl-L-methionine + H2O = 6-amino-6-deoxyfutalosine + hydrogencarbonate + L-methionine + H(+) [RHEA:33075]
Member: 5,8-dihydroxy-2-naphthoate synthase (EC 4.1.99.29). Genes: mqnD (DGI_2621, T2GEK1)
  cyclic dehypoxanthinylfutalosinate = 1,4-dihydroxy-6-naphthoate + dihydroxyacetone [RHEA:33087]
Member: chorismate dehydratase (EC 4.2.1.151). Genes: mqnA (DGI_2624, T2GCP6)
  chorismate = 3-[(1-carboxyvinyl)-oxy]benzoate + H2O [RHEA:40051]
